Amino sugar and nucleotide sugar metabolism - Mycobacterium novum
KEGG pathway mnm00520
Organism: Mycobacterium novum (Prokaryotes > Bacteria > Actinomycetota > Mycobacterium)
Genes are placed on KEGG's reference pathway by orthology. The organism may not use every step.
Class: Metabolism > Glycan biosynthesis and metabolism

[UDP-MurNAc biosynthesis, Fru-6P => UDP-MurNAc (module M00995, complete in this genome)]
Step 1: D-Fructose 6-phosphate => D-Glucosamine 6-phosphate. L-Glutamine + D-Fructose 6-phosphate <=> L-Glutamate + D-Glucosamine 6-phosphate (R00768, EC 2.6.1.16). Catalysed by glutamine---fructose-6-phosphate transaminase (isomerizing): glmS (MNVM_28210).
Step 2: D-Glucosamine 6-phosphate <=> alpha-D-Glucosamine 1-phosphate. alpha-D-Glucosamine 1-phosphate <=> D-Glucosamine 6-phosphate (R02060, EC 5.4.2.10). Catalysed by phosphoglucosamine mutase: glmM (MNVM_28070).
Step 3: alpha-D-Glucosamine 1-phosphate => N-Acetyl-alpha-D-glucosamine 1-phosphate. Acetyl-CoA + alpha-D-Glucosamine 1-phosphate <=> CoA + N-Acetyl-alpha-D-glucosamine 1-phosphate (R05332, EC 2.3.1.157). Catalysed by bifunctional UDP-N-acetylglucosamine pyrophosphorylase / glucosamine-1-phosphate N-acetyltransferase: glmU (MNVM_08590).
Step 4: N-Acetyl-alpha-D-glucosamine 1-phosphate => UDP-N-acetyl-alpha-D-glucosamine. UTP + N-Acetyl-alpha-D-glucosamine 1-phosphate <=> Diphosphate + UDP-N-acetyl-alpha-D-glucosamine (R00416, EC 2.7.7.23). Catalysed by bifunctional UDP-N-acetylglucosamine pyrophosphorylase / glucosamine-1-phosphate N-acetyltransferase: glmU.
Step 5: UDP-N-acetyl-alpha-D-glucosamine => UDP-N-acetyl-3-(1-carboxyvinyl)-D-glucosamine. Phosphoenolpyruvate + UDP-N-acetyl-alpha-D-glucosamine <=> UDP-N-acetyl-3-(1-carboxyvinyl)-D-glucosamine + Orthophosphate (R00660, EC 2.5.1.7). Catalysed by UDP-N-acetylglucosamine 1-carboxyvinyltransferase: murA (MNVM_05440).
Step 6: UDP-N-acetyl-3-(1-carboxyvinyl)-D-glucosamine => UDP-N-acetylmuramate. UDP-N-acetylmuramate + NAD+ <=> UDP-N-acetyl-3-(1-carboxyvinyl)-D-glucosamine + NADH + H+ (R03191, EC 1.3.1.98). Catalysed by UDP-N-acetylmuramate dehydrogenase: murB (MNVM_13500). Alternatively: UDP-N-acetylmuramate + NADP+ <=> UDP-N-acetyl-3-(1-carboxyvinyl)-D-glucosamine + NADPH + H+ (R03192, EC 1.3.1.98). Catalysed by UDP-N-acetylmuramate dehydrogenase: murB.

[GDP-Man biosynthesis, Fru-6P => GDP-Man (module M01000, complete in this genome)]
Step 1: D-Fructose 6-phosphate <=> D-Mannose 6-phosphate. D-Mannose 6-phosphate <=> D-Fructose 6-phosphate (R00772, EC 5.3.1.8). Catalysed by mannose-6-phosphate isomerase: manA (MNVM_30650).
Step 2: D-Mannose 6-phosphate <=> D-Mannose 1-phosphate (R01818, EC 5.4.2.8). Catalysed by phosphomannomutase: pmmB (MNVM_29370), manB (MNVM_30630).
Step 3: D-Mannose 1-phosphate <=> GDP-mannose. GTP + D-Mannose 1-phosphate <=> Diphosphate + GDP-mannose (R00885, EC 2.7.7.13). Catalysed by mannose-1-phosphate guanylyltransferase: rmlA2 (MNVM_30540).

[UDP-Gal biosynthesis, Gal => UDP-Gal (module M00554, complete in this genome)]
Step 1: alpha-D-Galactose => alpha-D-Galactose 1-phosphate. ATP + alpha-D-Galactose <=> ADP + alpha-D-Galactose 1-phosphate (R01092, EC 2.7.1.6). Catalysed by galactokinase: galK (MNVM_12510).
Step 2: alpha-D-Galactose 1-phosphate <=> UDP-alpha-D-galactose. UDP-glucose + alpha-D-Galactose 1-phosphate <=> D-Glucose 1-phosphate + UDP-alpha-D-galactose (R00955, EC 2.7.7.12). Catalysed by UDPglucose--hexose-1-phosphate uridylyltransferase: galT (MNVM_12520).

[UDP-Galf biosynthesis, UDP-Glc => UDP-Galf (module M01004, complete in this genome)]
Step 1: UDP-glucose <=> UDP-alpha-D-galactose (R00291, EC 5.1.3.2). Catalysed by UDP-glucose 4-epimerase: MNVM_13250, galE1 (MNVM_22800).
Step 2: UDP-alpha-D-galactose <=> UDP-alpha-D-galactofuranose (R00505, EC 5.4.99.9). Catalysed by UDP-galactopyranose mutase: glf (MNVM_20570).

[UDP-Glc biosynthesis, Glc => UDP-Glc (module M00549, partly present)]
Step 1: alpha-D-Glucose => alpha-D-Glucose 6-phosphate. ATP + alpha-D-Glucose <=> ADP + alpha-D-Glucose 6-phosphate (R01786, EC 2.7.1.2). Catalysed by glucokinase: MNVM_11600. Alternatively: Polyphosphate + alpha-D-Glucose <=> Polyphosphate + alpha-D-Glucose 6-phosphate (R02189, EC 2.7.1.63). Catalysed by polyphosphate glucokinase: MNVM_36040.
Step 2: alpha-D-Glucose 6-phosphate <=> D-Glucose 1-phosphate. Reaction R00959. No gene is listed for this step.
Step 3: D-Glucose 1-phosphate <=> UDP-glucose. UTP + D-Glucose 1-phosphate <=> Diphosphate + UDP-glucose (R00289, EC 2.7.7.9). Catalysed by UTP--glucose-1-phosphate uridylyltransferase: galU (MNVM_09010).

[Further reactions]
N-Acetyl-D-glucosamine 6-phosphate => D-Glucosamine 6-phosphate. N-Acetyl-D-glucosamine 6-phosphate + H2O <=> D-Glucosamine 6-phosphate + Acetate (R02059, EC 3.5.1.25). Catalysed by N-acetylglucosamine-6-phosphate deacetylase: nagA (MNVM_29160).
Chitobiose => N-Acetyl-D-glucosamine. Chitobiose + H2O <=> 2 N-Acetyl-D-glucosamine (R00022, EC 3.2.1.52). Catalysed by beta-N-acetylhexosaminidase: MNVM_16010.
alpha-D-Glucose 6-phosphate <=> beta-D-Fructose 6-phosphate (R02740, EC 5.3.1.9). Catalysed by glucose-6-phosphate isomerase: pgi (MNVM_09490).
alpha-D-Glucose 6-phosphate <=> D-Fructose 6-phosphate (R13199, EC 5.3.1.9). Catalysed by glucose-6-phosphate isomerase: pgi.
D-Glucose 1-phosphate <=> ADP-glucose. ATP + D-Glucose 1-phosphate <=> Diphosphate + ADP-glucose (R00948, EC 2.7.7.27). Catalysed by glucose-1-phosphate adenylyltransferase: glgC (MNVM_06450).
D-Glucose 1-phosphate => dTDP-glucose. dTTP + D-Glucose 1-phosphate <=> Diphosphate + dTDP-glucose (R02328, EC 2.7.7.24). Catalysed by glucose-1-phosphate thymidylyltransferase: rmlA (MNVM_14940).
UDP-L-arabinose <=> UDP-L-arabinofuranose (R09009, EC 5.4.99.9). Catalysed by UDP-galactopyranose mutase: glf.

[Compounds on the reference map, across all species]
UDP-glucose; D-Glucose; UDP-N-acetyl-alpha-D-glucosamine; UDP-alpha-D-galactose; D-Fructose 6-phosphate; D-Fructose; GDP-mannose; D-Glucose 1-phosphate; N-Acetyl-D-glucosamine; D-Mannose; UDP-glucuronate; D-Xylose; UDP-D-xylose; D-Glucuronate; UDP-N-acetyl-D-galactosamine; D-Arabinose; L-Arabinose; alpha-D-Glucose; D-Mannose 6-phosphate; GDP-L-fucose; D-Glucosamine; D-Galacturonate; D-Glucosamine 6-phosphate; N-Acetyl-D-glucosamine 6-phosphate; GDP-glucose; alpha-D-Galactose 1-phosphate; Chitin; ADP-glucose; CDP-glucose; UDP-D-galacturonate; D-Mannose 1-phosphate; N-Acetyl-D-mannosamine; alpha-D-Glucose 6-phosphate; Pectin; Chitosan; dTDP-glucose; UDP-L-arabinose; GDP-D-mannuronate; alpha-D-Galactose; L-Fucose; UDP-N-acetylmuramate; N-Acetyl-D-galactosamine; UDP-N-acetyl-D-mannosamine; UDP-apiose; Chitobiose; D-Galactosamine; GDP-L-galactose; 1,4-beta-D-Xylan; Arabinan; N-Acetylmuramate; L-Fucose 1-phosphate; UDP-alpha-D-galactofuranose; alpha-D-Xylose 1-phosphate; beta-L-Arabinose 1-phosphate; 1-Phospho-alpha-D-galacturonate; N-Acetyl-D-mannosamine 6-phosphate; N-Acetyl-alpha-D-glucosamine 1-phosphate; UDP-N-acetyl-3-(1-carboxyvinyl)-D-glucosamine; D-Glucuronate 1-phosphate; D-Glucosaminide; alpha-D-Glucosamine 1-phosphate; N-Acetyl-D-galactosamine 6-phosphate; D-Galactosamine 6-phosphate; UDP-6-sulfoquinovose; GDP-L-gulose; alpha-D-Arabinopyranose 1-phosphate; N-Acetylmuramic acid 6-phosphate; GDP-D-arabinopyranose; N-Acetyl-alpha-D-galactosamine 1-phosphate; UDP-L-arabinofuranose; 1,6-Anhydro-N-acetyl-beta-muramate; N-Acetylmuramic acid alpha-1-phosphate; alpha-D-Galactosamine 1-phosphate

[Modules complete in this genome]
UDP-Gal biosynthesis, Gal => UDP-Gal (M00554)
UDP-GlcNAc biosynthesis, prokaryotes, Fru-6P => UDP-GlcNAc (M00909)
UDP-MurNAc biosynthesis, Fru-6P => UDP-MurNAc (M00995)
UDP-Galf biosynthesis, UDP-Glc => UDP-Galf (M01004)
GDP-Man biosynthesis, Fru-6P => GDP-Man (M01000)

[Related pathways]
Glycolysis / Gluconeogenesis; Pentose and glucuronate interconversions; Fructose and mannose metabolism; Galactose metabolism; Starch and sucrose metabolism; Streptomycin biosynthesis; Polyketide sugar unit biosynthesis; Acarbose and validamycin biosynthesis; Biosynthesis of various nucleotide sugars; Peptidoglycan biosynthesis
